Organism: Cucumis sativus
Source: MapMan bin assignment (MapMan store resource 536)

Genes assigned to this bin (1):
- csav3_1g039990

MapMan bin: Vesicle trafficking > multi-pathway trafficking regulation > clathrin coated vesicle (CCV) machinery > AP-4 vacuole cargo adaptor complex > small subunit sigma (AP4S)
Identifier: 22.5.1.5.4
Parent bin: Vesicle trafficking > multi-pathway trafficking regulation > clathrin coated vesicle (CCV) machinery > AP-4 vacuole cargo adaptor complex
